Folate biosynthesis - Nocardia vulneris
KEGG pathway nvu00790
Organism: Nocardia vulneris (Prokaryotes > Bacteria > Actinomycetota > Nocardia)
Projected from a reference pathway through KEGG orthologs, so not all of it need apply to this organism.
Only part of this genome's gene assignments is listed here.
Class: Metabolism > Metabolism of cofactors and vitamins

## Tetrahydrofolate biosynthesis, GTP => THF (module M00126, partly present)
(1) GTP => Formamidopyrimidine nucleoside triphosphate. GTP + H2O <=> Formamidopyrimidine nucleoside triphosphate (R00428, EC 3.5.4.16). Catalysed by GTP cyclohydrolase IA: folE (V7968_09650).
(2) Formamidopyrimidine nucleoside triphosphate => 2,5-Diaminopyrimidine nucleoside triphosphate. Formamidopyrimidine nucleoside triphosphate + H2O <=> 2,5-Diaminopyrimidine nucleoside triphosphate + Formate (R05046, EC 3.5.4.16). Catalysed by GTP cyclohydrolase IA: folE.
(3) 2,5-Diaminopyrimidine nucleoside triphosphate <=> 2,5-Diamino-6-(5'-triphosphoryl-3',4'-trihydroxy-2'-oxopentyl)-amino-4-oxopyrimidine (R05048, EC 3.5.4.16). Catalysed by GTP cyclohydrolase IA: folE.
(4) 2,5-Diamino-6-(5'-triphosphoryl-3',4'-trihydroxy-2'-oxopentyl)-amino-4-oxopyrimidine => 7,8-Dihydroneopterin 3'-triphosphate. 7,8-Dihydroneopterin 3'-triphosphate + H2O <=> 2,5-Diamino-6-(5'-triphosphoryl-3',4'-trihydroxy-2'-oxopentyl)-amino-4-oxopyrimidine (R04639, EC 3.5.4.16). Catalysed by GTP cyclohydrolase IA: folE.
(5) 7,8-Dihydroneopterin 3'-triphosphate => Dihydroneopterin phosphate. Reaction R04638.
(6) Dihydroneopterin phosphate => 7,8-Dihydroneopterin. Reaction R04621.
* Alternative to steps 5-6: 7,8-Dihydroneopterin 3'-triphosphate => 7,8-Dihydroneopterin. 7,8-Dihydroneopterin 3'-triphosphate + 3 H2O <=> 7,8-Dihydroneopterin + 3 Orthophosphate (R04620, EC 3.1.3.1). Catalysed by alkaline phosphatase: phoA (V7968_41880).
(7) 7,8-Dihydroneopterin => 6-(Hydroxymethyl)-7,8-dihydropterin. 7,8-Dihydroneopterin <=> Glycolaldehyde + 6-(Hydroxymethyl)-7,8-dihydropterin (R03504, EC 4.1.2.25). Catalysed by 7,8-dihydroneopterin aldolase/epimerase/oxygenase: folB (V7968_09660).
(8) 6-(Hydroxymethyl)-7,8-dihydropterin => 6-Hydroxymethyl-7,8-dihydropterin diphosphate. ATP + 6-(Hydroxymethyl)-7,8-dihydropterin <=> AMP + 6-Hydroxymethyl-7,8-dihydropterin diphosphate (R03503, EC 2.7.6.3). Catalysed by 2-amino-4-hydroxy-6-hydroxymethyldihydropteridine diphosphokinase: folK (V7968_09665).
(9) From the product of step 7: 6-(Hydroxymethyl)-7,8-dihydropterin => Dihydropteroate. 6-(Hydroxymethyl)-7,8-dihydropterin + 4-Aminobenzoate <=> Dihydropteroate + H2O (R03066, EC 2.5.1.15). Catalysed by dihydropteroate synthase: folP (V7968_09655).
(10) From the product of step 8: 6-Hydroxymethyl-7,8-dihydropterin diphosphate => Dihydropteroate. 6-Hydroxymethyl-7,8-dihydropterin diphosphate + 4-Aminobenzoate <=> Diphosphate + Dihydropteroate (R03067, EC 2.5.1.15). Catalysed by dihydropteroate synthase: folP.
(11) Dihydropteroate => Dihydrofolate. Reaction R02237.
(12) Dihydrofolate <=> Tetrahydrofolate. Reaction R00936 or R00939.

## Further reactions
* GTP => (8S)-3',8-Cyclo-7,8-dihydroguanosine 5'-triphosphate. GTP + S-Adenosyl-L-methionine + Reduced acceptor <=> (8S)-3',8-Cyclo-7,8-dihydroguanosine 5'-triphosphate + 5'-Deoxyadenosine + L-Methionine + Acceptor (R09394, EC 4.1.99.22). Catalysed by GTP 3',8-cyclase: moaA (V7968_40205).
* (8S)-3',8-Cyclo-7,8-dihydroguanosine 5'-triphosphate => Precursor Z. (8S)-3',8-Cyclo-7,8-dihydroguanosine 5'-triphosphate + H2O <=> Precursor Z + Diphosphate (R11372, EC 4.6.1.17). Catalysed by cyclic pyranopterin monophosphate synthase: moaCB (V7968_40215).
* 7,8-Dihydroneopterin => 7,8-Dihydroxanthopterin. 7,8-Dihydroneopterin + Oxygen <=> 7,8-Dihydroxanthopterin + Formate + Glycolaldehyde (R11037, EC 1.13.11.81). Catalysed by 7,8-dihydroneopterin aldolase/epimerase/oxygenase: folB.
* 7,8-Dihydroneopterin <=> 7,8-Dihydromonapterin (R11073, EC 5.1.99.8). Catalysed by 7,8-dihydroneopterin aldolase/epimerase/oxygenase: folB.
* Chorismate => 4-Amino-4-deoxychorismate. Chorismate + L-Glutamine <=> 4-Amino-4-deoxychorismate + L-Glutamate (R01716, EC 2.6.1.85). Catalysed by para-aminobenzoate synthetase: pabB (V7968_18210).
